Base excision repair - Lentisphaerae bacterium WC36
KEGG pathway lbac03410
Organism: Lentisphaerae bacterium WC36 (Prokaryotes > Bacteria > Lentisphaerota > unclassified Lentisphaerota)
Derived from the reference map by orthology, which does not show that the pathway is active here.
Only part of this genome's gene assignments is listed here.
Class: Genetic Information Processing > Replication and repair

Genes
- nfo (LJT99_07415): deoxyribonuclease IV [K01151; EC 3.1.21.2]
- recJ (LJT99_08660): single-stranded-DNA-specific exonuclease [K07462; EC 3.1.-.-]
- mutM (LJT99_12905): formamidopyrimidine-DNA glycosylase [K10563; EC 3.2.2.23, 4.2.99.18]
- nth (LJT99_09875): endonuclease III [K10773; EC 3.2.2.-, 4.2.99.18]
